XMP biosynthesis via salvage pathway in Conservatibacter flavescens

Class: Purine metabolism. Proteins placed by automatic annotation (unreviewed entries).

Sub-pathway: XMP from xanthine
Step 1 of 1: xanthine phosphoribosyltransferase (EC 2.4.2.22); hypoxanthine phosphoribosyltransferase (EC 2.4.2.8). Genes: gpt (CVP05_06475, A0A2M8S2L3)
  XMP + diphosphate = xanthine + 5-phospho-alpha-D-ribose 1-diphosphate [RHEA:10800]
  IMP + diphosphate = hypoxanthine + 5-phospho-alpha-D-ribose 1-diphosphate [RHEA:17973]
  GMP + diphosphate = guanine + 5-phospho-alpha-D-ribose 1-diphosphate [RHEA:25424]
